Prephenate biosynthesis in Ferrimonas lipolytica

Class: Metabolic intermediate biosynthesis. Proteins placed by automatic annotation (unreviewed entries).

Sub-pathway: prephenate from chorismate
Step 1 of 1: chorismate mutase (EC 5.4.99.5); prephenate dehydrogenase (EC 1.3.1.12). Genes: tyrA (HER31_00635, A0A6H1UA78)
  chorismate = prephenate [RHEA:13897]
  prephenate + NAD(+) = 3-(4-hydroxyphenyl)pyruvate + CO2 + NADH [RHEA:13869]
